A KEGG organism pathway
Organism: Alcanivorax borkumensis (Prokaryotes > Bacteria > other Gammaproteobacteria > Alcanivorax)
Genes are placed on KEGG's reference pathway by orthology. The organism may not use every step.

[Interactions and regulation (reference wiring, genes placed by orthology)]
* Key: -> activation, -| inhibition, => induced expression, =| repressed expression, --- binding, -+- dissociation, ..> indirect effect, -/- lost interaction, ... state change.
* ptsP -> ptsO (phosphorylation)
* ptsO -> ptsN (phosphorylation)
* Nitrogen is linked to ptsN (relation type not given)

[Genes]
* ptsP (ABO_2348): phosphoenolpyruvate-protein phosphotransferase [K08484; EC 2.7.3.9]
* ptsO (ABO_0548): Phosphotransferase system [K08485]
* ptsN (ABO_0550): phosphotransferase system, nitrogen regulatory IIA protein [K02806; EC 2.7.1.-]

This pathway is Phosphotransferase system (PTS) - Alcanivorax borkumensis.
KEGG pathway abo02060
Class: Environmental Information Processing > Membrane transport

The phosphoenolpyruvate (PEP)-dependent phosphotransferase system (PTS) is a major mechanism used by bacteria for uptake of carbohydrates, particularly hexoses, hexitols, and disaccharides, where the source of energy is from PEP. The PTS consists of two general components, enzyme I (EI) and histidine phosphocarrier protein (HPr), and of membrane-bound sugar specific permeases (enzymes II). Each enzyme II (EII) complex consists of one or two hydrophobic integral membrane domains (domains C and D) and two hydrophilic domains (domains A and B). EII complexes may exist as distinct proteins or as a single multidomain protein. The PTS catalyzes the uptake of carbohydrates and their conversion into their respective phosphoesters during transport. There are four successive phosphoryl transfers in the PTS. Initial autophosphorylation of EI, using PEP as a substrate, is followed by transfer of the phosphoryl group from EI to HPr. EIIA catalyzes the self-phosphoryl transfer from HPr after which the phosphoryl group is transferred to histidine or cysteine residues of EIIB. The sugar is transported through the membrane-bound EIIC and is phosphorylated by the appropriate sugar-specific EIIB.
